Organism: Sequoiadendron giganteum
Source: MapMan bin assignment (PLAZA 5.0)

Genes assigned to this bin (1):
- SEGI_18792

MapMan bin: RNA biosynthesis > RNA polymerase II-dependent transcription > transcription co-activation > MEDIATOR complex > head module > component MED6
Identifier: 15.3.4.4.1.1
Parent bin: RNA biosynthesis > RNA polymerase II-dependent transcription > transcription co-activation > MEDIATOR complex > head module
